Organism: Hordeum vulgare
Source: MapMan bin assignment (PLAZA 5.0)

Genes assigned to this bin (1):
- Horvu_MOREX_2H01G242900

MapMan bin: Cellular respiration > glycolysis > cytosolic glycolysis > glyceraldehyde 3-phosphate dehydrogenase activities > NADP-dependent glyceraldehyde 3-phosphate dehydrogenase
Identifier: 2.1.1.4.2
Parent bin: Cellular respiration > glycolysis > cytosolic glycolysis > glyceraldehyde 3-phosphate dehydrogenase activities
